# Protein translocation > peroxisome > importomer translocation system > receptor monoubiquitination system > membrane anchor component Pex22

Organism: Physcomitrium patens
Source: MapMan bin assignment (PLAZA 5.0)

Genes assigned to this bin (2):
- Pp3c3_16800
- Pp3c3_16810

Identifier: 23.4.1.3.3
Parent bin: Protein translocation > peroxisome > importomer translocation system > receptor monoubiquitination system
